Organism: Malus domestica
Source: MapMan bin assignment (PLAZA 5.0)

Genes assigned to this bin (2):
- MD12G1043200
- MD14G1042300

MapMan bin: Coenzyme metabolism > tetrahydrofolate metabolism > pterin biosynthesis > dihydroneopterin aldolase
Identifier: 7.5.2.3
Parent bin: Coenzyme metabolism > tetrahydrofolate metabolism > pterin biosynthesis
